Organism: Hordeum vulgare
Source: MapMan bin assignment (PLAZA 5.0)

Genes assigned to this bin (8):
Horvu_MOREX_1H01G410800, Horvu_MOREX_1H01G434700, Horvu_MOREX_3H01G480500, Horvu_MOREX_4H01G016500, Horvu_MOREX_4H01G526500, Horvu_MOREX_5H01G595900, Horvu_MOREX_6H01G185900, Horvu_MOREX_7H01G635700

MapMan bin: Cytoskeleton organisation > microtubular network > alpha-beta-Tubulin heterodimer > component beta-Tubulin
Identifier: 20.1.1.2
Parent bin: Cytoskeleton organisation > microtubular network > alpha-beta-Tubulin heterodimer
